Target: DIXDC1
Organism: Homo sapiens
Evidence: text mining, prediction, high-throughput screens or automatic expansion of pathway diagrams; not curated as such by hand
Identifier: Q155Q3
Protein name: Dixin

Text-mined or predicted regulation:
MARK4 (MAP/microtubule affinity-regulating kinase 4) acts on DIXDC1 [REACH, Sparser; PMID 25042806]
STK11 (Serine/threonine-protein kinase STK11) acts on DIXDC1 [REACH; PMID 25042806]
Transcription factors without a cited paper, each regulates transcription of DIXDC1: CEBPA, FOXA1 [JASPAR, PAZAR, DoRothEA confidence C]; CTCF, EGR1, GATA2, GATA3, HNF4A, PRDM14, SPI1, STAT1 [PAZAR, DoRothEA confidence D]; CXXC4, E2F6, ETV4, HBP1, NRF1, PPARG, RFX1, SP4, TBP, ZNF175 [ReMap, DoRothEA confidence D]; FOS, TFAP2C [HOCOMOCO, PAZAR, DoRothEA confidence C]; FOXK2 [JASPAR, ReMap, DoRothEA confidence C]
Phosphorylation at Ser592 by MARK4 [REACH, Sparser; PMID 25042806]; STK11 [REACH; PMID 25042806]